Acetyl-CoA biosynthesis in Microbacterium oleivorans

Class: Metabolic intermediate biosynthesis. Proteins placed by automatic annotation (unreviewed entries).

Sub-pathway: acetyl-CoA from acetate
Step 1 of 2: acetate kinase (EC 2.7.2.1). Genes: ackA (BW34_02611, A0A031FNH0)
  acetate + ATP = acetyl phosphate + ADP [RHEA:11352]
Step 2 of 2: phosphate acetyltransferase (EC 2.3.1.8). Genes: BW34_02610 (A0A031FJY6)
  acetyl-CoA + phosphate = acetyl phosphate + CoA [RHEA:19521]
